A KEGG organism pathway
Organism: Sulfitobacter donghicola (Prokaryotes > Bacteria > Alphaproteobacteria > Sulfitobacter)
Projected from a reference pathway through KEGG orthologs, so not all of it need apply to this organism.

Reaction sequence 1:
Step 1: L-Aspartate => 4-Phospho-L-aspartate. ATP + L-Aspartate <=> ADP + 4-Phospho-L-aspartate (R00480, EC 2.7.2.4). Catalysed by aspartate kinase: SD1155_08790.
Step 2: 4-Phospho-L-aspartate => L-Aspartate 4-semialdehyde. L-Aspartate 4-semialdehyde + Orthophosphate + NADP+ <=> 4-Phospho-L-aspartate + NADPH + H+ (R02291, EC 1.2.1.11). Catalysed by aspartate-semialdehyde dehydrogenase: SD1155_09120.
Step 3: L-Aspartate 4-semialdehyde <=> L-Homoserine. L-Homoserine + NAD+ <=> L-Aspartate 4-semialdehyde + NADH + H+ (R01773, EC 1.1.1.3). Catalysed by homoserine dehydrogenase: SD1155_08795. Alternatively: L-Homoserine + NADP+ <=> L-Aspartate 4-semialdehyde + NADPH + H+ (R01775, EC 1.1.1.3). Catalysed by homoserine dehydrogenase: SD1155_08795.
Step 4: L-Homoserine => O-Phospho-L-homoserine. ATP + L-Homoserine <=> ADP + O-Phospho-L-homoserine (R01771, EC 2.7.1.39). Catalysed by homoserine kinase: SD1155_08805.
Step 5: O-Phospho-L-homoserine => L-Threonine. O-Phospho-L-homoserine + H2O <=> L-Threonine + Orthophosphate (R01466, EC 4.2.3.1). Catalysed by threonine synthase: SD1155_08800.

Reaction sequence 2:
Step 1: Choline => Betaine aldehyde. Choline + Acceptor <=> Betaine aldehyde + Reduced acceptor (R01025, EC 1.1.99.1). Catalysed by choline dehydrogenase: betA (SD1155_02880).
Step 2: Betaine aldehyde => Betaine. Betaine aldehyde + NAD+ + H2O <=> Betaine + NADH + 2 H+ (R02565, EC 1.2.1.8). Catalysed by betaine-aldehyde dehydrogenase: betB (SD1155_02885). Alternatively: Betaine aldehyde + NADP+ + H2O <=> Betaine + NADPH + 2 H+ (R02566, EC 1.2.1.8). Catalysed by betaine-aldehyde dehydrogenase: betB.

Reaction sequence 3:
Step 1: Glycine + Lipoylprotein <=> [Protein]-S8-aminomethyldihydrolipoyllysine + CO2 (R03425, EC 1.4.4.2). Catalysed by glycine cleavage system P protein (glycine dehydrogenase) subunit 1: SD1155_09765; glycine cleavage system P protein (glycine dehydrogenase) subunit 2: SD1155_09760.
Step 2: [Protein]-S8-aminomethyldihydrolipoyllysine + Tetrahydrofolate <=> Dihydrolipoylprotein + 5,10-Methylenetetrahydrofolate + Ammonia (R04125, EC 2.1.2.10). Catalysed by glycine cleavage system T protein (aminomethyltransferase): gcvT (SD1155_09770).
Step 3: Dihydrolipoylprotein => Lipoylprotein. Dihydrolipoylprotein + NAD+ <=> Lipoylprotein + NADH + H+ (R03815, EC 1.8.1.4). Catalysed by dihydrolipoyl dehydrogenase: lpdA (SD1155_07760), lpdA (SD1155_02160), lpdA (SD1155_09660).
Step 4: From the substrate of step 2: Glycine + Tetrahydrofolate => Ammonia + 5,10-Methylenetetrahydrofolate. Glycine + Tetrahydrofolate + NAD+ <=> 5,10-Methylenetetrahydrofolate + Ammonia + CO2 + NADH + H+ (R01221, EC 1.4.1.27). Catalysed by glycine cleavage system P protein (glycine dehydrogenase) subunit 1: SD1155_09765; glycine cleavage system P protein (glycine dehydrogenase) subunit 2: SD1155_09760; dihydrolipoyl dehydrogenase: lpdA; glycine cleavage system T protein (aminomethyltransferase): gcvT; glycine cleavage system H protein: gcvH (SD1155_06885).

Further reactions:
Glycine <=> L-Serine. 5,10-Methylenetetrahydrofolate + Glycine + H2O <=> Tetrahydrofolate + L-Serine (R00945, EC 2.1.2.1). Catalysed by glycine hydroxymethyltransferase: SD1155_00270.
L-Serine => Pyruvate. L-Serine <=> Pyruvate + Ammonia (R00220, EC 4.3.1.17, 4.3.1.19). Catalysed by L-serine dehydratase: sdaAA (SD1155_02375), sdaAB (SD1155_02380); threonine dehydratase: SD1155_00015.
3-Phospho-D-glycerate <=> 3-Phosphonooxypyruvate. 3-Phospho-D-glycerate + NAD+ <=> 3-Phosphonooxypyruvate + NADH + H+ (R01513, EC 1.1.1.95). Catalysed by D-3-phosphoglycerate dehydrogenase / 2-oxoglutarate reductase: SD1155_10630.
L-Cystathionine <=> L-Cysteine. L-Cystathionine + H2O <=> L-Cysteine + Ammonia + 2-Oxobutanoate (R01001, EC 4.4.1.1). Catalysed by cystathionine gamma-lyase / homocysteine desulfhydrase: SD1155_04930.
L-Threonine <=> Glycine. L-Threonine <=> Glycine + Acetaldehyde (R00751, EC 4.1.2.48). Catalysed by threonine aldolase: SD1155_08735.
Glycine <=> L-2-Amino-3-oxobutanoic acid. Acetyl-CoA + Glycine <=> CoA + L-2-Amino-3-oxobutanoic acid (R00371, EC 2.3.1.29). Catalysed by glycine C-acetyltransferase: SD1155_05505.
Glycine <=> L-Allothreonine. L-Allothreonine <=> Glycine + Acetaldehyde (R06171, EC 4.1.2.48). Catalysed by threonine aldolase: SD1155_08735.
L-Threonine => 2-Oxobutanoate. L-Threonine <=> 2-Oxobutanoate + Ammonia (R00996, EC 4.3.1.19). Catalysed by threonine dehydratase: SD1155_00015.
L-Serine => L-Tryptophan. L-Serine + Indoleglycerol phosphate <=> L-Tryptophan + D-Glyceraldehyde 3-phosphate + H2O (R02722, EC 4.2.1.20). Catalysed by tryptophan synthase alpha chain: SD1155_09020; tryptophan synthase beta chain: trpB (SD1155_09015).
D-Glycerate => 2-Phospho-D-glycerate. D-Glycerate + ATP <=> 2-Phospho-D-glycerate + ADP (R08572, EC 2.7.1.165). Catalysed by glycerate 2-kinase: SD1155_01890, SD1155_06485.
2-Phospho-D-glycerate <=> 3-Phospho-D-glycerate (R01518, EC 5.4.2.11, 5.4.2.12). Catalysed by 2,3-bisphosphoglycerate-dependent phosphoglycerate mutase: gpmA (SD1155_01865), SD1155_04765; 2,3-bisphosphoglycerate-independent phosphoglycerate mutase: SD1155_06665.

This pathway is Glycine, serine and threonine metabolism - Sulfitobacter donghicola.
KEGG pathway sdo00260
Class: Metabolism > Amino acid metabolism

Modules complete in this genome:
Threonine biosynthesis, aspartate => homoserine => threonine (M00018)
Betaine biosynthesis, choline => betaine (M00555)
Glycine cleavage system (M00621)
